A KEGG organism pathway
Organism: Humulus lupulus (common hop) (Eukaryotes > Plants > Eudicots > Hemp family)
Derived from the reference map by orthology, which does not show that the pathway is active here.
Only part of this genome's gene assignments is listed here.

Reaction sequence 1
1. L-Arginine => L-Ornithine. L-Arginine + H2O <=> L-Ornithine + Urea (R00551, EC 3.5.3.1). Catalysed by arginase: 133797651.
2. L-Ornithine => Putrescine. L-Ornithine <=> Putrescine + CO2 (R00670, EC 4.1.1.17). Catalysed by ornithine decarboxylase: 133804225.

Further reactions
* L-Arginine => Agmatine. L-Arginine <=> Agmatine + CO2 (R00566, EC 4.1.1.19). Catalysed by arginine decarboxylase: 133781838.
* N4-Acetylaminobutanal => 4-Acetamidobutanoate. N4-Acetylaminobutanal + NAD+ + H2O <=> 4-Acetamidobutanoate + NADH + H+ (R05050, EC 1.2.1.3). Catalysed by aldehyde dehydrogenase family 7 member A1: 133797293.
* (S)-1-Pyrroline-5-carboxylate <=> L-Proline. L-Proline + NADP+ <=> (S)-1-Pyrroline-5-carboxylate + NADPH + H+ (R01251, EC 1.5.1.2). Catalysed by pyrroline-5-carboxylate reductase: 133823359.
* (S)-1-Pyrroline-5-carboxylate <=> L-Proline. L-Proline + NAD+ <=> (S)-1-Pyrroline-5-carboxylate + NADH + H+ (R01248, EC 1.5.1.2). Catalysed by pyrroline-5-carboxylate reductase: 133823359.
* 4-Guanidinobutanamide => 4-Guanidinobutanoate. 4-Guanidinobutanamide + H2O <=> 4-Guanidinobutanoate + Ammonia (R03180, EC 3.5.1.4). Catalysed by amidase: 133788615, 133788628, 133790897.
* Agmatine => N-Carbamoylputrescine. Agmatine + H2O <=> N-Carbamoylputrescine + Ammonia (R01416, EC 3.5.3.12). Catalysed by agmatine deiminase: 133830753.
* N-Carbamoylputrescine => Putrescine. N-Carbamoylputrescine + H2O <=> Putrescine + CO2 + Ammonia (R01152, EC 3.5.1.53). Catalysed by N-carbamoylputrescine amidase: 133789253.
* 4-Aminobutyraldehyde => 4-Aminobutanoate. 4-Aminobutyraldehyde + NADP+ + H2O <=> 4-Aminobutanoate + NADPH + H+ (R01986, EC 1.2.1.3). Catalysed by aldehyde dehydrogenase family 7 member A1: 133797293.
* 4-Aminobutyraldehyde => 4-Aminobutanoate. 4-Aminobutyraldehyde + NAD+ + H2O <=> 4-Aminobutanoate + NADH + H+ (R02549, EC 1.2.1.3). Catalysed by aldehyde dehydrogenase family 7 member A1: 133797293.
* Spermidine => 4-Aminobutyraldehyde. Spermidine + Oxygen + H2O <=> 1,3-Diaminopropane + 4-Aminobutyraldehyde + Hydrogen peroxide (R01914, EC 1.5.3.14). Catalysed by polyamine oxidase: 133829682.
* Spermine => Spermidine. Spermine + Oxygen + H2O <=> Spermidine + 3-Aminopropanal + Hydrogen peroxide (R09076, EC 1.5.3.16, 1.5.3.17). Catalysed by polyamine oxidase: 133829682; polyamine oxidase: 133818218.
* Spermidine => Putrescine. Spermidine + Oxygen + H2O <=> Putrescine + 3-Aminopropanal + Hydrogen peroxide (R09077, EC 1.5.3.17). Catalysed by polyamine oxidase: 133818218.
* L-1-Pyrroline-3-hydroxy-5-carboxylate => Hydroxyproline. Hydroxyproline + NAD+ <=> L-1-Pyrroline-3-hydroxy-5-carboxylate + NADH + H+ (R03291, EC 1.5.1.2). Catalysed by pyrroline-5-carboxylate reductase: 133823359.
* L-1-Pyrroline-3-hydroxy-5-carboxylate => Hydroxyproline. Hydroxyproline + NADP+ <=> L-1-Pyrroline-3-hydroxy-5-carboxylate + NADPH + H+ (R03293, EC 1.5.1.2). Catalysed by pyrroline-5-carboxylate reductase: 133823359.
* L-erythro-4-Hydroxyglutamate => (4R)-4-Hydroxy-2-oxoglutarate. L-erythro-4-Hydroxyglutamate + 2-Oxoglutarate <=> (4R)-4-Hydroxy-2-oxoglutarate + L-Glutamate (R05052, EC 2.6.1.1). Catalysed by aspartate aminotransferase, chloroplastic: 133807118.

This pathway is Arginine and proline metabolism - Humulus lupulus (common hop).
KEGG pathway hlp00330
Class: Metabolism > Amino acid metabolism

Modules complete in this genome
* Polyamine biosynthesis, arginine => ornithine => putrescine (M00134)
